L-histidine biosynthesis in Brachyspira hyodysenteriae ATCC 27164

Class: Amino-acid biosynthesis. Proteins placed by automatic annotation (unreviewed entries).

Sub-pathway: L-histidine from 5-phospho-alpha-D-ribose 1-diphosphate
Step 1 of 9: ATP phosphoribosyltransferase (EC 2.4.2.17). Genes: hisG (BHYOB78_04540, A0A3B6VRH2)
  1-(5-phospho-beta-D-ribosyl)-ATP + diphosphate = 5-phospho-alpha-D-ribose 1-diphosphate + ATP [RHEA:18473]
Step 3 of 9: phosphoribosyl-AMP cyclohydrolase (EC 3.5.4.19); phosphoribosyl-ATP diphosphatase (EC 3.6.1.31). Genes: hisI (BHYOB78_05570, A0A3B6W0P2)
  1-(5-phospho-beta-D-ribosyl)-5'-AMP + H2O = 1-(5-phospho-beta-D-ribosyl)-5-[(5-phospho-beta-D-ribosylamino)methylideneamino]imidazole-4-carboxamide [RHEA:20049]
  1-(5-phospho-beta-D-ribosyl)-ATP + H2O = 1-(5-phospho-beta-D-ribosyl)-5'-AMP + diphosphate + H(+) [RHEA:22828]
Step 4 of 9: 1-(5-phosphoribosyl)-5-[(5-phosphoribosylamino)methylideneamino]imidazole-4-carboxamide isomerase (EC 5.3.1.16). Genes: hisA (BHYOB78_04855, A0A3B6W3W4)
  1-(5-phospho-beta-D-ribosyl)-5-[(5-phospho-beta-D-ribosylamino)methylideneamino]imidazole-4-carboxamide = 5-[(5-phospho-1-deoxy-D-ribulos-1-ylimino)methylamino]-1-(5-phospho-beta-D-ribosyl)imidazole-4-carboxamide [RHEA:15469]
Step 5 of 9: imidazole glycerol-phosphate synthase (EC 4.3.2.10). Genes: hisF (BHYOB78_07370, A0A3B6W931)
  5-[(5-phospho-1-deoxy-D-ribulos-1-ylimino)methylamino]-1-(5-phospho-beta-D-ribosyl)imidazole-4-carboxamide + L-glutamine = D-erythro-1-(imidazol-4-yl)glycerol 3-phosphate + 5-amino-1-(5-phospho-beta-D-ribosyl)imidazole-4-carboxamide + L-glutamate + H(+) [RHEA:24793]
Step 5 of 9: imidazole glycerol-phosphate synthase (EC 4.3.2.10); glutaminase (EC 3.5.1.2). Genes: hisH (BHYOB78_08750, A0A3B6VT91)
  5-[(5-phospho-1-deoxy-D-ribulos-1-ylimino)methylamino]-1-(5-phospho-beta-D-ribosyl)imidazole-4-carboxamide + L-glutamine = D-erythro-1-(imidazol-4-yl)glycerol 3-phosphate + 5-amino-1-(5-phospho-beta-D-ribosyl)imidazole-4-carboxamide + L-glutamate + H(+) [RHEA:24793]
  L-glutamine + H2O = L-glutamate + NH4(+) [RHEA:15889]
Step 6 of 9: imidazoleglycerol-phosphate dehydratase (EC 4.2.1.19). Genes: hisB (BHYOB78_08755, A0A3B6W5P5)
  D-erythro-1-(imidazol-4-yl)glycerol 3-phosphate = 3-(imidazol-4-yl)-2-oxopropyl phosphate + H2O [RHEA:11040]
Step 7 of 9: histidinol-phosphate transaminase (EC 2.6.1.9). Genes: hisC (BHYOB78_07775, A0A3B6VRZ6)
  L-histidinol phosphate + 2-oxoglutarate = 3-(imidazol-4-yl)-2-oxopropyl phosphate + L-glutamate [RHEA:23744]
Step 8 of 9: histidinol-phosphatase (EC 3.1.3.15). Genes: BHYOB78_11210 (A0A3B6VU13)
  L-histidinol phosphate + H2O = L-histidinol + phosphate [RHEA:14465]
Step 9 of 9: histidinol dehydrogenase (EC 1.1.1.23). Genes: hisD (BHYOB78_04545, A0A3B6W3Q8)
  L-histidinol + 2 NAD(+) + H2O = L-histidine + 2 NADH + 3 H(+) [RHEA:20641]
